Shigella flexneri SWHEFF_59

Carbohydrate-active enzymes of this genome, by CAZy family (locus or protein name [GenBank protein]).
Taxonomy ID: 623
Lineage: cellular organisms; Bacteria; Pseudomonadati; Pseudomonadota; Gammaproteobacteria; Enterobacterales; Enterobacteriaceae; Shigella
Glycoside Hydrolases (GH) in 45 proteins; GlycosylTransferases (GT) in 38 proteins; Carbohydrate Esterases (CE) in 4 proteins; Carbohydrate-Binding Modules (CBM) in 8 proteins

GH1 (3): HUZ71_18505 (BglA) [ULK01133.1]; HUZ71_17740 (AscB) [ULK01000.1]; HUZ71_00265 (BglB) [ULJ97973.1]
GH2 (3): HUZ71_19300 (EbgA) [ULK01278.1]; HUZ71_11720 (UidA) [ULJ99954.1]; HUZ71_05120 (LacZ) [ULJ98803.1]
GH3 (2): HUZ71_09030 (NagZ) [ULJ99503.1]; HUZ71_14675 (BglX) [ULK00463.1]
GH4 (2): HUZ71_02240 (MelA) [ULJ98316.1]; HUZ71_12320 (CelF) [ULK00066.1]
GH8 (1): HUZ71_21545 (BcsZ) [ULK01693.1]
GH13 (4): HUZ71_10080 (YcjM) [ULJ99680.1]; HUZ71_21760 (MalS) [ULK01734.1]; HUZ71_13395 (AmyA) [ULK00257.1]; HUZ71_02960 (TreC) [ULJ98443.1]
GH23 (4): HUZ71_16845 (MltF) [ULK00863.1]; HUZ71_03515 (SltY) [ULJ98527.1]; HUZ71_18820 (MltC) [ULK01998.1]; HUZ71_09375 (EmtA) [ULJ99563.1]
GH23+CBM50+CBM50 (1): HUZ71_04605 (MltD) [ULJ98718.1]
GH24 (3): HUZ71_10375 (RrrD) [ULJ99728.1]; HUZ71_07280 (RrrD) [ULJ99174.1]; HUZ71_11380 [ULJ99895.1]
GH25 (1): HUZ71_14525 [ULK00434.1]
GH31 (2): HUZ71_01030 (YihQ) [ULJ98105.1]; HUZ71_22150 (YicI) [ULK01806.1]
GH32 (1): HUZ71_17255 [ULK00927.1]
GH36 (1): HUZ71_17245 [ULK00925.1]
GH37 (2): HUZ71_09400 (TreA) [ULJ99566.1]; HUZ71_21485 (TreF) [ULK01681.1]
GH38 (1): HUZ71_07005 (MngB) [ULJ99131.1]
GH63 (1): HUZ71_19320 (YgjK) [ULK01282.1]
GH73 (1): HUZ71_08905 (FlgJ) [ULJ99478.1]
GH77 (1): HUZ71_20950 (MalQ) [ULK01580.1]
GH102 (1): HUZ71_18250 (MltA) [ULK01090.1]
GH103 (1): HUZ71_17665 (MltB) [ULK00986.1]
GH186 (2): HUZ71_08745 (MdoG) [ULK01891.1]; HUZ71_10685 (OpgD) [ULJ99782.1]
GHnc (4): HUZ71_21755 [ULK01733.1]; HUZ71_22940 [ULK02130.1]; HUZ71_22415 [ULK02044.1]; HUZ71_08980 (YceG) [ULJ99493.1]
GT2 (9): HUZ71_21555 (BcsA) [ULK01695.1]; HUZ71_21960 (WaaH) [ULK01769.1]; HUZ71_05200 [ULJ98816.1]; HUZ71_14185 [ULK00374.1]; HUZ71_14305 (WcaE) [ULK00396.1]; HUZ71_15395 (ArnC) [ULK00595.1]; HUZ71_14325 (WcaA) [ULK00400.1]; HUZ71_08750 (MdoH) [ULJ99448.1]; HUZ71_14190 [ULK00375.1]
GT4 (4): HUZ71_14250 (WcaL) [ULK00386.1]; HUZ71_14280 (WcaI) [ULK00392.1]; HUZ71_22025 [ULK01782.1]; HUZ71_22000 [ULK01777.1]
GT5 (1): HUZ71_21025 (GlgA) [ULK01594.1]
GT8 (2): HUZ71_22005 [ULK01778.1]; HUZ71_22015 (WaaO) [ULK01780.1]
GT9 (3): HUZ71_22030 (RfaQ) [ULK01783.1]; HUZ71_21990 (RfaC) [ULK01775.1]; HUZ71_21985 (RfaF) [ULK01774.1]
GT19 (1): HUZ71_04455 (LpxB) [ULJ98695.1]
GT20 (1): HUZ71_13150 (OtsA) [ULK00220.1]
GT26 (1): HUZ71_00625 (RffM) [ULJ98036.1]
GT28 (1): HUZ71_03995 (MurG) [ULJ98611.1]
GT30 (1): HUZ71_22035 (WaaA) [ULK01784.1]
GT35 (2): HUZ71_21020 (GlgP) [ULK01593.1]; HUZ71_20955 (MalP) [ULK01581.1]
GT51 (4): HUZ71_04290 (MrcB) [ULJ98664.1]; HUZ71_16650 (PbpC) [ULK00824.1]; HUZ71_19980 (MtgA) [ULK01405.1]; HUZ71_20850 (MrcA) [ULK01560.1]
GT56 (1): HUZ71_00615 (RffT) [ULJ98034.1]
GT83 (1): HUZ71_15410 (ArnT) [ULK00598.1]
GT119 (2): HUZ71_06510 (MrdB) [ULJ99051.1]; HUZ71_03990 (FtsW) [ULJ98610.1]
GT120 (1): HUZ71_00620 (WzyE) [ULJ98035.1]
GT121 (1): HUZ71_21995 (RfaL) [ULK01776.1]
GT122 (1): HUZ71_14195 [ULK00376.1]
GTnc (1): HUZ71_14315 (WcaC) [ULK00398.1]
CE8 (1): HUZ71_07220 [ULJ99162.1]
CE9 (1): HUZ71_06705 (NagA) [ULJ99079.1]
CE11 (1): HUZ71_04025 (LpxC) [ULJ98617.1]
CEnc (1): HUZ71_12315 (ChbG) [ULK00065.1]
CBM34+GH13 (1): HUZ71_05385 (MalZ) [ULJ98849.1]
CBM48+GH13 (2): HUZ71_21040 (GlgB) [ULK01597.1]; HUZ71_21035 (GlgX) [ULK01596.1]
CBM50 (4): HUZ71_12955 (MepM) [ULK00183.1]; HUZ71_18425 [ULK01119.1]; HUZ71_17880 (NlpD) [ULK01026.1]; HUZ71_17490 (KbP) [ULK00956.1]